Tryptophan metabolism in unclassified Blautia (metagenomic species pangenome msp_0901)
Subsystem of Gut microbiome atlas model msp_0901, a genome-scale metabolic model of unclassified Blautia (metagenomic species pangenome msp_0901). It holds 4 reactions.
The model file names no subsystems; reactions are grouped by the subsystem or pathway that their identifiers have in BiGG, VMH, KEGG or MetaCyc, so a group may be only a fragment of its pathway.

reaction | equation | compartment | EC | gene rule | PMID
L-Tryotophan indole-lyase (deaminating) | H2O + L-Tryptophan => NH3 + Pyruvate + indol | cytosol | 4.1.99.1 | - | -
Indole-3-acetaldehyde:NAD+ oxidoreductase | H2O + NAD + Indoleacetaldehyde => NADH + 2 H+ + Indoleacetate | cytosol | 1.2.1.3 | - | -
3-Indoleacetonitrile aminohydrolase | 2 H2O + 3-Indoleacetonitrile <=> NH3 + Indoleacetate | cytosol | 3.5.5.1 | - | -
5-Hydroxyindoleacetaldehyde:NAD+ oxidoreductase | H2O + NAD + 5-Hydroxyindoleacetaldehyde => NADH + 2 H+ + 5-Hydroxyindoleacetate | cytosol | 1.2.1.3 | - | -